Organism: Fonsecaea multimorphosa CBS 102226. Proteins placed by automatic annotation (unreviewed entries).

Sub-pathway: thiamine diphosphate from thiamine
Step 1 of 1: thiamine diphosphokinase (EC 2.7.6.2). Genes: Z520_11923 (A0A0D2GS35)
  thiamine + ATP = thiamine diphosphate + AMP + H(+) [RHEA:11576]

Sub-pathway: thiamine phosphate from 4-amino-2-methyl-5-diphosphomethylpyrimidine and 4-methyl-5-(2-phosphoethyl)-thiazole
Step 1 of 1: thiamine phosphate synthase (EC 2.5.1.3); hydroxyethylthiazole kinase (EC 2.7.1.50). Genes: Z520_07739 (A0A0D2KIN5)
  4-methyl-5-(2-phosphooxyethyl)-thiazole + 4-amino-2-methyl-5-(diphosphooxymethyl)pyrimidine + H(+) = thiamine phosphate + diphosphate [RHEA:22328]
  2-(2-carboxy-4-methylthiazol-5-yl)ethyl phosphate + 4-amino-2-methyl-5-(diphosphooxymethyl)pyrimidine + 2 H(+) = thiamine phosphate + CO2 + diphosphate [RHEA:47848]
  2-[(2R,5Z)-2-carboxy-4-methylthiazol-5(2H)-ylidene]ethyl phosphate + 4-amino-2-methyl-5-(diphosphooxymethyl)pyrimidine + 2 H(+) = thiamine phosphate + CO2 + diphosphate [RHEA:47844]
  5-(2-hydroxyethyl)-4-methylthiazole + ATP = 4-methyl-5-(2-phosphooxyethyl)-thiazole + ADP + H(+) [RHEA:24212]

Not placed at a step:
Member. Genes: Z520_08568 (A0A0D2H217)
  N(6)-(pyridoxal phosphate)-L-lysyl-[4-amino-5-hydroxymethyl-2-methylpyrimidine phosphate synthase] + L-histidyl-[4-amino-5-hydroxymethyl-2-methylpyrimidine phosphate synthase] + 2 Fe(3+) + 4 H2O = L-lysyl-[4-amino-5-hydroxymethyl-2-methylpyrimidine phosphate synthase] + (2S)-2-amino-5-hydroxy-4-oxopentanoyl-[4-amino-5-hydroxymethyl-2-methylpyrimidine phosphate synthase] + 4-amino-2-methyl-5-(phosphooxymethyl)pyrimidine + 3-oxopropanoate + 2 Fe(2+) + 2 H(+) [RHEA:65756]

Pathway: thiamine diphosphate biosynthesis (cofactor biosynthesis) in Fonsecaea multimorphosa CBS 102226.
